L-valine biosynthesis in Flavihumibacter petaseus NBRC 106054

Class: Amino-acid biosynthesis. Proteins placed by automatic annotation (unreviewed entries).

Sub-pathway: L-valine from pyruvate
Step 1 of 4: acetolactate synthase (EC 2.2.1.6). Genes: ilvN (FPE01S_01_01590, A0A0E9MTQ1), ilvB (FPE01S_01_01580, A0A0E9MUP7)
  2 pyruvate + H(+) = (2S)-2-acetolactate + CO2 [RHEA:25249]
Step 3 of 4: dihydroxy-acid dehydratase (EC 4.2.1.9). Genes: ilvD (FPE01S_01_01570, A0A0E9MVI6)
  (2R)-2,3-dihydroxy-3-methylbutanoate = 3-methyl-2-oxobutanoate + H2O [RHEA:24809]
  (2R,3R)-2,3-dihydroxy-3-methylpentanoate = (S)-3-methyl-2-oxopentanoate + H2O [RHEA:27694]
Step 4 of 4: branched-chain-amino-acid transaminase (EC 2.6.1.42). Genes: ilvE (FPE01S_01_01560, A0A0E9MU99), ilvE (FPE01S_03_02300, A0A0E9N2G3)
  L-leucine + 2-oxoglutarate = 4-methyl-2-oxopentanoate + L-glutamate [RHEA:18321]
  L-valine + 2-oxoglutarate = 3-methyl-2-oxobutanoate + L-glutamate [RHEA:24813]
  L-isoleucine + 2-oxoglutarate = (S)-3-methyl-2-oxopentanoate + L-glutamate [RHEA:24801]

Not placed at a step:
Other members. Genes: ilvC (FPE01S_01_01600, A0A0E9MUI5)
